# Pentose and glucuronate interconversions - Sediminicola sp. YIK13
KEGG pathway syi00040
Organism: Sediminicola sp. YIK13 (Prokaryotes > Bacteria > Bacteroidota > Sediminicola)
The steps and any description are KEGG's general ones. This genome's genes are matched to them by orthology.
Class: Metabolism > Carbohydrate metabolism

Reactions:
* UDP-glucose <=> UDP-glucuronate. UDP-glucose + H2O + 2 NAD+ <=> UDP-glucuronate + 2 NADH + 2 H+ (R00286, EC 1.1.1.22). Catalysed by UDPglucose 6-dehydrogenase: SB49_02450.
* 2,5-Dioxopentanoate => 2-Oxoglutarate. 2,5-Dioxopentanoate + NADP+ + H2O <=> 2-Oxoglutarate + NADPH + H+ (R00264, EC 1.2.1.26). Catalysed by 2,5-dioxopentanoate dehydrogenase: SB49_02905.
* 4-Deoxy-L-threo-hex-4-enopyranuronate <=> 5-Dehydro-4-deoxy-D-glucuronate (R13196, EC 4.2.99.25). Catalysed by unsaturated pyranuronate lyase: SB49_08900.
* D-Ribulose 5-phosphate <=> D-Xylulose 5-phosphate (R01529, EC 5.1.3.1). Catalysed by ribulose-phosphate 3-epimerase: SB49_15500.
